One subsystem of Gut microbiome atlas model msp_1851, a genome-scale metabolic model of unclassified Blautia (metagenomic species pangenome msp_1851): 16 reactions.
The model file names no subsystems; reactions are grouped by the subsystem or pathway that their identifiers have in BiGG, VMH, KEGG or MetaCyc, so a group may be only a fragment of its pathway.

reaction | equation | compartment | EC | gene rule | PMID
D-serine ammonia-lyase | D-Serine => NH3 + Pyruvate | cytosol | 4.3.1.18 | - | -
ATP:L-aspartate 4-phosphotransferase | ATP + L-Aspartate + H+ <=> ADP + 4-Phospho-L-aspartate | cytosol | 2.7.2.4 | - | -
L-Aspartate-4-semialdehyde:NADP+ oxidoreductase (phosphorylating) | NADP + Phosphate + L-Aspartate4-semialdehyde <=> NADPH + 4-Phospho-L-aspartate | cytosol | 1.2.1.11 | - | -
Sarcosine:oxygen oxidoreductase (demethylating) | H2O + O2 + Sarcosine => H2O2 + Glycine + Formaldehyde | cytosol | 1.5.3.1 | - | -
Glycine:2-oxoglutarate aminotransferase | 2-Oxoglutarate + Glycine <=> L-Glutamate + Glyoxalate | cytosol | 2.6.1.4 | - | -
3-Phosphoserine:2-oxoglutarate aminotransferase | 2-Oxoglutarate + phosphoserine <=> L-Glutamate + 3-Phosphonooxypyruvate | cytosol | 2.6.1.52 | - | -
L-2,4-diaminobutyrate:2-oxoglutarate 4-aminotransferase | L-Glutamate + L-Aspartate4-semialdehyde <=> 2-Oxoglutarate + L-2,4-Diaminobutyrate | cytosol | 2.6.1.76 | - | -
L-2,4-diaminobutanoate carboxy-lyase | H+ + L-2,4-Diaminobutyrate => CO2 + 1,3-Propanediamine | cytosol | 4.1.1.86 | - | -
3-Phospho-D-glycerate:NAD+ 2-oxidoreductase | NADH + H+ + 3-Phosphonooxypyruvate => NAD + 3-Phosphoglycerate | cytosol | 1.1.1.95 | - | -
5,10-Methylenetetrahydrofolate:glycine hydroxymethyltransferase | H2O + Glycine + 5-10-Methylenetetrahydrofolate <=> L-Serine + Tetrahydrofolate | cytosol | 2.1.2.1 | - | -
L-serine ammonia-lyase | L-Serine => NH3 + Pyruvate | cytosol | 4.2.1.13, 4.3.1.15, 4.3.1.17, 4.3.1.19 | - | -
L-Serine hydro-lyase (adding indoleglycerol-phosphate) | L-Serine + Indoleglycerol phosphate => H2O + L-Tryptophan + Glyceraldehyde3-phosphate | cytosol | 4.2.1.20 | - | -
S-aminomethyldihydrolipoylprotein:(6S)-tetrahydrofolate | Tetrahydrofolate + S-Aminomethyldihydrolipoylprotein <=> NH3 + 5-10-Methylenetetrahydrofolate + Dihydrolipolprotein | cytosol | 2.1.2.10 | - | -
L-Cystathionine Lysteine-lyase (deaminating) | H2O + Cystathionine <=> NH3 + L-Cysteine + 2-Oxobutyrate | cytosol | 4.4.1.1 | - | -
O-Phospho-L-homoserine phospho-lyase (adding water) | H2O + O-Phospho-L-homoserine => Phosphate + H+ + L-Threonine | cytosol | 4.2.3.1, 4.2.99.2 | - | -
L-threonine ammonia-lyase | L-Threonine => NH3 + 2-Oxobutyrate | cytosol | 4.3.1.19 | - | -

Subsystem: Glycine, serine and threonine metabolism